Organism: 'Catharanthus roseus' aster yellows phytoplasma. Proteins placed by automatic annotation (unreviewed entries).

Member: glucose-6-phosphate isomerase (EC 5.3.1.9). Genes: pgi (EXT02_01555, A0A4V0Z8Y4)
  alpha-D-glucose 6-phosphate = beta-D-fructose 6-phosphate [RHEA:11816]
Member: triose-phosphate isomerase (EC 5.3.1.1). Genes: tpiA (EXT02_02210, A0A4P6MAG5)
  D-glyceraldehyde 3-phosphate = dihydroxyacetone phosphate [RHEA:18585]

Pathway: gluconeogenesis (carbohydrate biosynthesis) in 'Catharanthus roseus' aster yellows phytoplasma.
